AMP biosynthesis via salvage pathway in Clostridium intestinale URNW

Class: Purine metabolism. Proteins placed by automatic annotation (unreviewed entries).

Sub-pathway: AMP from ADP
Step 1 of 1: adenylate kinase (EC 2.7.4.3). Genes: adk (CINTURNW_0073, U2NAC2)
  AMP + ATP = 2 ADP [RHEA:12973]

Sub-pathway: AMP from adenine
Step 1 of 1: adenine phosphoribosyltransferase (EC 2.4.2.7). Genes: apt (CINTURNW_1321, U2Q3S3)
  AMP + diphosphate = 5-phospho-alpha-D-ribose 1-diphosphate + adenine [RHEA:16609]
